Pcdhgb1
Organism: Rattus norvegicus

Receptors in cell-cell communication lists:
- Pcdhgb1: listed by ConnectomeDB2025; inferred from the human pair; PMID 25171406